Protoporphyrin-IX biosynthesis in Paenibacillus protaetiae

Class: Porphyrin-containing compound metabolism. Proteins placed by automatic annotation (unreviewed entries).

Sub-pathway: 5-aminolevulinate from L-glutamyl-tRNA(Glu)
Step 1 of 2: glutamyl-tRNA reductase (EC 1.2.1.70). Genes: hemA (ET464_00845, A0A4V0YFN0)
  (S)-4-amino-5-oxopentanoate + tRNA(Glu) + NADP(+) = L-glutamyl-tRNA(Glu) + NADPH + H(+) [RHEA:12344]
Step 2 of 2: glutamate-1-semialdehyde 2,1-aminomutase (EC 5.4.3.8). Genes: hemL (ET464_00875, A0A4P6EQN7), hemL (ET464_12380, A0A4P6EWS0)
  (S)-4-amino-5-oxopentanoate = 5-aminolevulinate [RHEA:14265]

Sub-pathway: coproporphyrinogen-III from 5-aminolevulinate
Step 1 of 4: porphobilinogen synthase (EC 4.2.1.24). Genes: hemB (ET464_00870, A0A4V0YER7)
  2 5-aminolevulinate = porphobilinogen + 2 H2O + H(+) [RHEA:24064]
Step 4 of 4: uroporphyrinogen decarboxylase (EC 4.1.1.37). Genes: hemE (ET464_08380, A0A4P6EW72)
  uroporphyrinogen III + 4 H(+) = coproporphyrinogen III + 4 CO2 [RHEA:19865]
